# Amino sugar and nucleotide sugar metabolism - Acetobacterium carbinolicum
KEGG pathway acag00520
Organism: Acetobacterium carbinolicum (Prokaryotes > Bacteria > Clostridia > Acetobacterium)
The steps and any description are KEGG's general ones. This genome's genes are matched to them by orthology.
Only part of this genome's gene assignments is listed here.
Class: Metabolism > Glycan biosynthesis and metabolism

UDP-GlcNAc biosynthesis, prokaryotes, Fru-6P => UDP-GlcNAc (module M00909, complete in this genome):
(1) D-Fructose 6-phosphate => D-Glucosamine 6-phosphate. Reaction R00768.
(2) D-Glucosamine 6-phosphate <=> alpha-D-Glucosamine 1-phosphate. Reaction R02060.
(3) alpha-D-Glucosamine 1-phosphate => N-Acetyl-alpha-D-glucosamine 1-phosphate. Acetyl-CoA + alpha-D-Glucosamine 1-phosphate <=> CoA + N-Acetyl-alpha-D-glucosamine 1-phosphate (R05332, EC 2.3.1.157). Catalysed by bifunctional UDP-N-acetylglucosamine pyrophosphorylase / glucosamine-1-phosphate N-acetyltransferase: glmU (ACIZ62_02805).
(4) N-Acetyl-alpha-D-glucosamine 1-phosphate => UDP-N-acetyl-alpha-D-glucosamine. UTP + N-Acetyl-alpha-D-glucosamine 1-phosphate <=> Diphosphate + UDP-N-acetyl-alpha-D-glucosamine (R00416, EC 2.7.7.23). Catalysed by bifunctional UDP-N-acetylglucosamine pyrophosphorylase / glucosamine-1-phosphate N-acetyltransferase: glmU.

Further reactions:
* UDP-glucose <=> UDP-alpha-D-galactose (R00291, EC 5.1.3.2). Catalysed by UDP-glucose 4-epimerase: galE (ACIZ62_12590).

Modules complete in this genome:
* UDP-GlcNAc biosynthesis, prokaryotes, Fru-6P => UDP-GlcNAc (M00909)
* UDP-MurNAc biosynthesis, Fru-6P => UDP-MurNAc (M00995)
* UDP-Galf biosynthesis, UDP-Glc => UDP-Galf (M01004)
